A KEGG organism pathway
Organism: Agrococcus sp. SGAir0287 (Prokaryotes > Bacteria > Actinomycetota > Agrococcus)
The steps and any description are KEGG's general ones. This genome's genes are matched to them by orthology.

Genes
- C1N71_06595: aspartate/glutamate racemase [K01779; EC 5.1.1.13]

The pathway described above: Nonribosomal peptide structures - Agrococcus sp. SGAir0287
KEGG pathway agg01054
Class: Metabolism > Metabolism of terpenoids and polyketides
